L-phenylalanine biosynthesis in Gloeophyllum trabeum ATCC 11539

Class: Amino-acid biosynthesis. Proteins placed by automatic annotation (unreviewed entries).

Other members. Genes: GLOTRDRAFT_30418 (S7S056)
